7,8-dihydroneopterin triphosphate biosynthesis in Pandoraea bronchicola

Class: Cofactor biosynthesis. Proteins placed by automatic annotation (unreviewed entries).

Sub-pathway: 7,8-dihydroneopterin triphosphate from GTP
Step 1 of 1: GTP cyclohydrolase I (EC 3.5.4.16). Genes: folE (PBR20603_01430, A0A5E5BPB3), folE2 (PBR20603_04296, A0A5E5C172)
  GTP + H2O = 7,8-dihydroneopterin 3'-triphosphate + formate + H(+) [RHEA:17473]
